Organism: Hymenobacter metallicola. Proteins placed by automatic annotation (unreviewed entries).

Sub-pathway: GMP from XMP (L-Gln route)
Step 1 of 1: GMP synthase (glutamine-hydrolyzing) (EC 6.3.5.2). Genes: guaA (E5K02_06270, A0A4Z0QGA5)
  XMP + L-glutamine + ATP + H2O = GMP + L-glutamate + AMP + diphosphate + 2 H(+) [RHEA:11680]

Pathway: GMP biosynthesis (purine metabolism) in Hymenobacter metallicola.
